EMBL GEMs Provencibacterium massiliense Marseille P2780: Alanine and Aspartate Metabolism
Organism: Provencibacterium massiliense Marseille P2780
6 reactions and 6 genes.
The model file names no subsystems; reactions are grouped by the subsystem or pathway that their identifiers have in BiGG, VMH, KEGG or MetaCyc, so a group may be only a fragment of its pathway.

1. Alanine racemase (ALAR), EC 5.1.1.1
   L-Alanine <=> D-Alanine  (cytosol)
   Genes: WP_079699866.1

2. L-alanine transaminase (ALATA_L), EC 2.6.1.2
   2-Oxoglutarate + L-Alanine <=> L-Glutamate + Pyruvate  (cytosol)
   Genes: WP_079700441.1

3. Aspartate transaminase (ASPTA), EC 2.6.1.1
   2-Oxoglutarate + L-Aspartate <=> L-Glutamate + Oxaloacetate  (cytosol)
   Genes: WP_079699475.1

4. Aspartate semialdehyde dehydrogenase  irreversible (ASADi), EC 1.2.1.11
   4-Phospho-L-aspartate + H+ + NADPH => L-Aspartate 4-semialdehyde + NADP+ + Phosphate  (cytosol)
   Genes: WP_079700046.1

5. L-asparaginase (ASNN), EC 3.5.1.38
   L-Asparagine + H2O => L-Aspartate + Ammonium  (cytosol)
   Genes: WP_079699801.1

6. Asparagine synthetase (ASNS2), EC 6.3.1.1
   L-Aspartate + ATP + Ammonium => AMP + L-Asparagine + H+ + Diphosphate  (cytosol)
   Genes: WP_079698173.1